Non-phosphorylated Entner-Doudoroff pathway in Brasilonema sennae CENA114

Genome GCF_006968745.1 (Cyanobacteriota); 9 of 11 orthologous groups present.

- Gdh, Glucose 1-dehydrogenase (COG1063; EC 1.1.1.47): DP114_RS00705 (WP_169263942.1, 317 aa), DP114_RS06080 (WP_169268784.1, 342 aa), DP114_RS18495 (WP_171976790.1, 367 aa), DP114_RS23655 (WP_171977277.1, 348 aa), DP114_RS24285 (WP_169267424.1, 389 aa)
  (1) D-glucose + NADP(+) = D-glucono-1,5-lactone + NADPH + H(+). (2) D-glucose + NAD(+) = D-glucono-1,5-lactone + NADH + H(+)
- Gld, Glucose 1-dehydrogenase (COG2303; EC 1.1.5.9): DP114_RS01460 (WP_171975256.1, 525 aa), DP114_RS01795 (WP_169268682.1, 327 aa), DP114_RS07645 (WP_169265712.1, 516 aa), DP114_RS07910 (WP_169265525.1, 539 aa), DP114_RS09300 (WP_171975958.1, 517 aa), DP114_RS11900 (WP_171976166.1, 519 aa), DP114_RS13375 (WP_171976316.1, 525 aa), DP114_RS15970 (WP_171976553.1, 568 aa), DP114_RS18315 (WP_171978232.1, 520 aa), DP114_RS21150 (WP_171977056.1, 524 aa), DP114_RS30820 (WP_171977945.1, 609 aa)
  a quinone + D-glucose = D-glucono-1,5-lactone + a quinol
- Gnl, Gluconolactonase (COG3386; EC 3.1.1.17): DP114_RS15705 (WP_216670002.1, 368 aa), DP114_RS19605 (WP_216669922.1, 313 aa), DP114_RS24735 (WP_171977384.1, 319 aa), DP114_RS27480 (WP_171977630.1, 291 aa)
  D-glucono-1,5-lactone + H2O = D-gluconate + H(+)
- GntK, Gluconate kinase (COG3265; EC 2.7.1.12): DP114_RS30300 (WP_171977886.1, 161 aa)
  D-gluconate + ATP = 6-phospho-D-gluconate + ADP + H(+)
- GntF, Gluconate kinase (COG1070; EC 2.7.1.12): DP114_RS10550 (WP_171976056.1, 489 aa), DP114_RS13605 (WP_171976334.1, 513 aa), DP114_RS28600 (WP_171977740.1, 417 aa)
  D-gluconate + ATP = 6-phospho-D-gluconate + ADP + H(+)
- Gad, Gluconate dehydratase (COG4948; EC 4.2.1.39): DP114_RS27625 (WP_169268086.1, 350 aa), DP114_RS27845 (WP_171977662.1, 369 aa)
  D-gluconate = 2-dehydro-3-deoxy-D-gluconate + H2O
- CutA, Glyceraldehyde dehydrogenase large chain (COG1529; EC 1.2.99.8): DP114_RS04830 (WP_171975581.1, 770 aa), DP114_RS16225 (WP_171976580.1, 737 aa), DP114_RS16235 (WP_169265601.1, 62 aa)
  D-glyceraldehyde + A + H2O = (R)-glycerate + AH2 + H(+)
- CutB, Glyceraldehyde dehydrogenase medium chain (COG1319; EC 1.2.99.8): DP114_RS04835 (WP_171975582.1, 332 aa), DP114_RS16220 (WP_171976579.1, 327 aa)
  D-glyceraldehyde + A + H2O = (R)-glycerate + AH2 + H(+)
- CutC, Glyceraldehyde dehydrogenase small chain (COG2080; EC 1.2.99.8): DP114_RS04840 (WP_171975583.1, 193 aa), DP114_RS16215 (WP_169265605.1, 208 aa)
  D-glyceraldehyde + A + H2O = (R)-glycerate + AH2 + H(+)
Not found in this genome: GckA (COG2379), GarK (COG1929)
